Drug metabolism - other enzymes in Branchiostoma floridae
Subsystem of Path2Models BMID000000140258, a genome-scale metabolic model of Branchiostoma floridae. It holds 25 reactions and 23 genes.
The model assigns no subsystems; reactions are grouped by the KEGG pathway of their KEGG reaction, so a group may be only a fragment of its pathway. Arrows are two-way because the pipeline did not curate directions.

- H(+) + 6-methylthiopurine + S-adenosyl-L-homocysteine <-> purine-6-thiol + S-adenosyl-L-methionine in the intracellular. S-Adenosyl-L-methionine:thiopurine S-methyltransferase (EC 2.1.1.67), encoded by BRAFLDRAFT_199016. KEGG R03701, R08236.
- purine-6-thiol + 5-phosphoribosyl diphosphate <-> diphosphate(3-) + 6-Thioinosine 5'-monophosphate in the intracellular. 6-thioinosine 5'-monophosphate:diphosphate phospho-D-ribosyltransferase (EC 2.4.2.8), encoded by BRAFLDRAFT_125430. KEGG R08237.
- H(+) + S-adenosyl-L-homocysteine + 6-Methylthioinosine-5'-monophosphate <-> S-adenosyl-L-methionine + 6-Thioinosine 5'-monophosphate in the intracellular. S-adenosyl-L-methionine:6-thioinosine 5'-monophosphate S-methyltransferase (EC 2.1.1.67), encoded by BRAFLDRAFT_199016. KEGG R08239.
- H2O + 6-Thioinosine-5'-triphosphate <-> H(+) + diphosphate(3-) + 6-Thioinosine 5'-monophosphate in the intracellular. inosine triphosphate pyrophosphatase (EC 3.6.1.19), encoded by BRAFLDRAFT_276410. KEGG R08243.
- H2O + NAD(+) + 6-Thioinosine 5'-monophosphate <-> H(+) + NADH(2-) + 6-Thioxanthine 5'-monophosphate in the intracellular. 6-thioinosine 5'-monophosphate:NAD+ oxidoreductase (EC 1.1.1.205), encoded by BRAFLDRAFT_121137. KEGG R08240.
- H2O + ATP + L-glutamine zwitterion + 6-Thioxanthine 5'-monophosphate <-> 2 H(+) + diphosphate(3-) + AMP + L-glutamate + 6-Thioguanosine monophosphate in the intracellular. 6-thioxanthine 5'-monophosphate:L-glutamine amido-ligase (AMP-forming) (EC 6.3.5.2), encoded by BRAFLDRAFT_283497. KEGG R08244.
- H(+) + S-adenosyl-L-homocysteine + 6-Methylthioguanosine monophosphate <-> S-adenosyl-L-methionine + 6-Thioguanosine monophosphate in the intracellular. S-adenosyl-L-methionine:6-thioguanosine monophosphate S-methyltransferase (EC 2.1.1.67), encoded by BRAFLDRAFT_199016. KEGG R08246.
- diphosphate(3-) + 6-Thioguanosine monophosphate <-> Thioguanine + 5-phosphoribosyl diphosphate in the intracellular. 6-thioguanosine monophosphate:diphosphate phospho-D-ribosyltransferase (EC 2.4.2.8), encoded by BRAFLDRAFT_125430. KEGG R08245.
- 6-methylthiopurine + 5-phosphoribosyl diphosphate <-> diphosphate(3-) + 6-Methylthioinosine-5'-monophosphate in the intracellular. 6-methylthiopurine 5'-monophosphate ribonucleotide:diphosphate phospho-D-ribosyltransferase (EC 2.4.2.8), encoded by BRAFLDRAFT_125430. KEGG R08238.
- 5-phosphoribosyl diphosphate + 5-FU <-> diphosphate(3-) + 5-Fluorouridine monophosphate in the intracellular. 5-fluorouridine monophosphate:diphosphate phospho-alpha-D-ribosyl-transferase (EC 2.4.2.10, 2.4.2.9), encoded by BRAFLDRAFT_248773. KEGG R08231.
- ATP + 5-fluorouridine <-> ADP + 5-Fluorouridine monophosphate in the intracellular. ATP:5-fluorouridine 5'-phosphotransferase (EC 2.7.1.48), encoded by BRAFLDRAFT_123543 or BRAFLDRAFT_186166. KEGG R08232.
- 2 hydrogen peroxide + 6-Thiourate <-> purine-6-thiol + 2 H2O + 2 dioxygen in the intracellular. 6-mercaptopurin:oxygen oxidoreductase (EC 1.17.3.2), encoded by BRAFLDRAFT_216227. KEGG R08235.
- glutaraldehyde + 2 H2O + 2 an oxidized flavoprotein + NPC <-> 2 a reduced flavoprotein + 2 dioxygen + Irinotecan in the intracellular. R08257 (EC 1.14.14.1), encoded by BRAFLDRAFT_201702. KEGG R08257.
- APC <-> Irinotecan in the intracellular. R08256 (EC 1.14.14.1), encoded by BRAFLDRAFT_201702. KEGG R08256.
- H2O + Irinotecan <-> SN-38 + 1,4'-Bipiperidine-1'-carboxylic acid in the intracellular. R08255 (EC 3.1.1.1), encoded by BRAFLDRAFT_92621. KEGG R08255.
- H(+) + UDP + SN-38G <-> SN-38 + UDP-alpha-D-glucuronate(3-) in the intracellular. R08259 (EC 2.4.1.17), encoded by BRAFLDRAFT_124872 or BRAFLDRAFT_220053 or BRAFLDRAFT_63761 or BRAFLDRAFT_63938 or BRAFLDRAFT_79157 or BRAFLDRAFT_83810. KEGG R08259.
- H2O + SN-38G <-> D-glucopyranuronate + SN-38 in the intracellular. SN38 glucuronide glucuronosohydrolase (EC 3.2.1.31), encoded by BRAFLDRAFT_59392. KEGG R08260.
- H2O + NPC <-> H(+) + 4-Amino-1-piperidinecarboxylic acid + SN-38 in the intracellular. R08258 (EC 3.1.1.1), encoded by BRAFLDRAFT_92621. KEGG R08258.
- 5-fluorouridine + phosphate <-> alpha-D-ribose 1-phosphate(2-) + 5-FU in the intracellular. 5-fluorouridine:phosphate alpha-D-ribosyltransferase (EC 2.4.2.3), encoded by BRAFLDRAFT_266738. KEGG R08229.
- 2-deoxy-alpha-D-ribose 1-phosphate(2-) + 5-FU <-> 5-fluoro-2'-deoxyuridine + phosphate in the intracellular. 5-fluorodeoxyuridine:phosphate deoxy-alpha-D-ribosyltransferase (EC 2.4.2.4), encoded by BRAFLDRAFT_244533. KEGG R08230.
- H(+) + F-dUMP + ADP <-> ATP + 5-fluoro-2'-deoxyuridine in the intracellular. ATP:5-fluorodeoxyuridine 5'-phosphotransferase (EC 2.7.1.21), encoded by BRAFLDRAFT_126922. KEGG R08233.
- H(+) + NADPH + 5-FU <-> NADP(+) + 5,6-Dihydro-5-fluorouracil in the intracellular. 5,6-dihydro-5-fluorouracil:NADP+ 5-oxidoreductase (EC 1.3.1.1, 1.3.1.2), encoded by BRAFLDRAFT_129513. KEGG R08226.
- 5-deoxy-alpha-D-ribose 1-phosphate(2-) + 5-FU <-> 5'-Deoxy-5-fluorouridine + phosphate in the intracellular. 5'-deoxy-5-fluorouridine:phosphate deoxy-alpha-D-ribosyltransferase (EC 2.4.2.4), encoded by BRAFLDRAFT_244533. KEGG R08222.
- 2 H(+) + H2O + 2-Fluoro-3-ureidopropionic acid <-> alpha-Fluoro-beta-alanine + CO(2) + NH4(+) in the intracellular. alpha-fluoro-beta-ureidopropionic acid amidohydrolase (EC 3.5.1.6), encoded by BRAFLDRAFT_269635. KEGG R08228.
- H2O + capecitabine <-> pentan-1-ol + CO(2) + 5'-Deoxy-5-fluorocytidine in the intracellular. capecitabine hydrolase (EC 3.1.1.1), encoded by BRAFLDRAFT_92621. KEGG R08220.

Genes: BRAFLDRAFT_199016, BRAFLDRAFT_125430, BRAFLDRAFT_283497, BRAFLDRAFT_276410, BRAFLDRAFT_216227, BRAFLDRAFT_266738, BRAFLDRAFT_244533, BRAFLDRAFT_129513, BRAFLDRAFT_269635, BRAFLDRAFT_248773, BRAFLDRAFT_123543, BRAFLDRAFT_186166, BRAFLDRAFT_126922, BRAFLDRAFT_121137, BRAFLDRAFT_92621, BRAFLDRAFT_124872, BRAFLDRAFT_220053, BRAFLDRAFT_63761, BRAFLDRAFT_63938, BRAFLDRAFT_79157, BRAFLDRAFT_83810, BRAFLDRAFT_201702, BRAFLDRAFT_59392